One subsystem of EMBL GEMs Methyloferula stellata AR4 AR4T, a genome-scale metabolic model of Methyloferula stellata AR4 AR4T: 3 reactions and 2 genes.
The model file names no subsystems; reactions are grouped by the subsystem or pathway that their identifiers have in BiGG, VMH, KEGG or MetaCyc, so a group may be only a fragment of its pathway.

reaction | equation | compartment | EC | gene rule | PMID
Decaprenyl synthase | Farnesyl diphosphate + 7 Isopentenyl diphosphate => 7 Diphosphate + All trans Decaprenyl diphosphate | cytosol | 2.5.1.91 | WP_020176465.1 | -
Undecaprenyl-diphosphate synthase | Isopentenyl diphosphate + All trans Decaprenyl diphosphate => Diphosphate + Undecaprenyl diphosphate | cytosol | - | WP_020176465.1 | -
2C-methyl-D-erythritol 2,4 cyclodiphosphate dehydratase | 2-C-methyl-D-erythritol 2,4-cyclodiphosphate + H+ => 1-hydroxy-2-methyl-2-(E)-butenyl 4-diphosphate + H2O | cytosol | - | WP_020175106.1 | -

Genes: WP_020176465.1, WP_020175106.1

Subsystem: Polyprenyl Metabolism